Organism: Shewanella mangrovi. Proteins placed by automatic annotation (unreviewed entries).

Sub-pathway: lipid IV(A) from (3R)-3-hydroxytetradecanoyl-[acyl-carrier-protein] and UDP-N-acetyl-alpha-D-glucosamine
Step 1 of 6: acyl-[acyl-carrier-protein]--UDP-N-acetylglucosamine O-acyltransferase (EC 2.3.1.129). Genes: lpxA (HR45_12165, A0A094JGK3)
  a (3R)-hydroxyacyl-[ACP] + UDP-N-acetyl-alpha-D-glucosamine = a UDP-3-O-[(3R)-3-hydroxyacyl]-N-acetyl-alpha-D-glucosamine + holo-[ACP] [RHEA:67812]
Step 2 of 6: UDP-3-O-acyl-N-acetylglucosamine deacetylase (EC 3.5.1.108). Genes: lpxC (HR45_16725, A0A094LMH4)
  a UDP-3-O-[(3R)-3-hydroxyacyl]-N-acetyl-alpha-D-glucosamine + H2O = a UDP-3-O-[(3R)-3-hydroxyacyl]-alpha-D-glucosamine + acetate [RHEA:67816]
Step 4 of 6: UDP-2,3-diacylglucosamine diphosphatase (EC 3.6.1.54). Genes: lpxH (HR45_06110, A0A094LSA3)
  UDP-2-N,3-O-bis[(3R)-3-hydroxytetradecanoyl]-alpha-D-glucosamine + H2O = 2-N,3-O-bis[(3R)-3-hydroxytetradecanoyl]-alpha-D-glucosaminyl 1-phosphate + UMP + 2 H(+) [RHEA:25213]
Step 6 of 6: tetraacyldisaccharide 4'-kinase (EC 2.7.1.130). Genes: lpxK (HR45_18885, A0A094JD58)
  a lipid A disaccharide + ATP = a lipid IVA + ADP + H(+) [RHEA:67840]

Pathway: lipid IV(A) biosynthesis (glycolipid biosynthesis) in Shewanella mangrovi.
